A KEGG organism pathway
Organism: Paenibacillus riograndensis (Prokaryotes > Bacteria > Bacilli > Paenibacillus)
The steps and any description are KEGG's general ones. This genome's genes are matched to them by orthology.

[Reaction sequence 1]
1. GTP => 2,5-Diamino-6-(5-phospho-D-ribosylamino)pyrimidin-4(3H)-one. GTP + 4 H2O <=> Formate + 2,5-Diamino-6-(5-phospho-D-ribosylamino)pyrimidin-4(3H)-one + 2 Orthophosphate (R00425, EC 3.5.4.25). Catalysed by GTP cyclohydrolase II: PRIO_3193; 3,4-dihydroxy 2-butanone 4-phosphate synthase / GTP cyclohydrolase II: ribBA (PRIO_4537).
2. 2,5-Diamino-6-(5-phospho-D-ribosylamino)pyrimidin-4(3H)-one => 5-Amino-6-(5'-phosphoribosylamino)uracil. 2,5-Diamino-6-(5-phospho-D-ribosylamino)pyrimidin-4(3H)-one + H2O <=> 5-Amino-6-(5'-phosphoribosylamino)uracil + Ammonia (R03459, EC 3.5.4.26). Catalysed by diaminohydroxyphosphoribosylaminopyrimidine deaminase / 5-amino-6-(5-phosphoribosylamino)uracil reductase: ribD (PRIO_4539).
3. 5-Amino-6-(5'-phosphoribosylamino)uracil => 5-Amino-6-(5'-phospho-D-ribitylamino)uracil. 5-Amino-6-(5'-phospho-D-ribitylamino)uracil + NADP+ <=> 5-Amino-6-(5'-phosphoribosylamino)uracil + NADPH + H+ (R03458, EC 1.1.1.193). Catalysed by diaminohydroxyphosphoribosylaminopyrimidine deaminase / 5-amino-6-(5-phosphoribosylamino)uracil reductase: ribD.
4. 5-Amino-6-(5'-phospho-D-ribitylamino)uracil => 5-Amino-6-(1-D-ribitylamino)uracil. 5-Amino-6-(5'-phospho-D-ribitylamino)uracil + H2O <=> 5-Amino-6-(1-D-ribitylamino)uracil + Orthophosphate (R07280, EC 3.1.3.104). Catalysed by FMN hydrolase / 5-amino-6-(5-phospho-D-ribitylamino)uracil phosphatase: PRIO_2750; 5-amino-6-(5-phospho-D-ribitylamino)uracil phosphatase: ycsE (PRIO_5660).
5. New starting compound: D-Ribulose 5-phosphate => L-3,4-Dihydroxybutan-2-one 4-phosphate. D-Ribulose 5-phosphate <=> L-3,4-Dihydroxybutan-2-one 4-phosphate + Formate (R07281, EC 4.1.99.12). Catalysed by 3,4-dihydroxy 2-butanone 4-phosphate synthase / GTP cyclohydrolase II: ribBA.
6. 5-Amino-6-(1-D-ribitylamino)uracil + L-3,4-Dihydroxybutan-2-one 4-phosphate => 6,7-Dimethyl-8-(D-ribityl)lumazine. 5-Amino-6-(1-D-ribitylamino)uracil + L-3,4-Dihydroxybutan-2-one 4-phosphate <=> 6,7-Dimethyl-8-(D-ribityl)lumazine + 2 H2O + Orthophosphate (R04457, EC 2.5.1.78). Catalysed by 6,7-dimethyl-8-ribityllumazine synthase: ribH (PRIO_4536).
7. 6,7-Dimethyl-8-(D-ribityl)lumazine => Riboflavin. 2 6,7-Dimethyl-8-(D-ribityl)lumazine <=> Riboflavin + 5-Amino-6-(1-D-ribitylamino)uracil (R00066, EC 2.5.1.9). Catalysed by riboflavin synthase: ribE (PRIO_4538).
8. Riboflavin => FMN. ATP + Riboflavin <=> ADP + FMN (R00549, EC 2.7.1.26). Catalysed by riboflavin kinase / FMN adenylyltransferase: ribC (PRIO_4025).
9. FMN => FAD. ATP + FMN <=> Diphosphate + FAD (R00161, EC 2.7.7.2). Catalysed by riboflavin kinase / FMN adenylyltransferase: ribC.

[Reaction sequence 2 (genes listed for only part of it)]
1. GTP => 2,5-Diamino-6-(5-phospho-D-ribosylamino)pyrimidin-4(3H)-one. Reaction R00425 (PRIO_3193, ribBA), as in step 1 of reaction sequence 1.
2. 2,5-Diamino-6-(5-phospho-D-ribosylamino)pyrimidin-4(3H)-one => 2,5-Diamino-6-(5-phospho-D-ribitylamino)pyrimidin-4(3H)-one. 2,5-Diamino-6-(5-phospho-D-ribosylamino)pyrimidin-4(3H)-one + NADH + H+ <=> 2,5-Diamino-6-(5-phospho-D-ribitylamino)pyrimidin-4(3H)-one + NAD+ (R09375, EC 1.1.1.302). Catalysed by 2,5-diamino-6-(ribosylamino)-4(3H)-pyrimidinone 5'-phosphate reductase: PRIO_4930. Alternatively: 2,5-Diamino-6-(5-phospho-D-ribosylamino)pyrimidin-4(3H)-one + NADPH + H+ <=> 2,5-Diamino-6-(5-phospho-D-ribitylamino)pyrimidin-4(3H)-one + NADP+ (R09376, EC 1.1.1.302). Catalysed by 2,5-diamino-6-(ribosylamino)-4(3H)-pyrimidinone 5'-phosphate reductase: PRIO_4930.
3. 2,5-Diamino-6-(5-phospho-D-ribitylamino)pyrimidin-4(3H)-one => 5-Amino-6-(5'-phospho-D-ribitylamino)uracil. Reaction R09377. No gene is listed for this step.
4. 5-Amino-6-(5'-phospho-D-ribitylamino)uracil => 5-Amino-6-(1-D-ribitylamino)uracil. Reaction R07280 (PRIO_2750, ycsE), as in step 4 of reaction sequence 1.
5. New starting compound: D-Ribulose 5-phosphate => L-3,4-Dihydroxybutan-2-one 4-phosphate. Reaction R07281 (ribBA), as in step 5 of reaction sequence 1.
6. 5-Amino-6-(1-D-ribitylamino)uracil + L-3,4-Dihydroxybutan-2-one 4-phosphate => 6,7-Dimethyl-8-(D-ribityl)lumazine. Reaction R04457 (ribH), as in step 6 of reaction sequence 1.
7. 6,7-Dimethyl-8-(D-ribityl)lumazine => Riboflavin. Reaction R00066 (ribE), as in step 7 of reaction sequence 1.
8. Riboflavin => FMN. Reaction R00549 (ribC), as in step 8 of reaction sequence 1.
9. FMN => FAD. Reaction R00161 (ribC), as in step 9 of reaction sequence 1.

[Further reactions]
* FMN => Riboflavin. FMN + H2O <=> Riboflavin + Orthophosphate (R00548, EC 3.1.3.102). Catalysed by FMN hydrolase / 5-amino-6-(5-phospho-D-ribitylamino)uracil phosphatase: PRIO_2750.
* FMN => Reduced FMN. Reduced FMN + NAD+ <=> FMN + NADH + H+ (R05705, EC 1.5.1.39). Catalysed by FMN reductase [NAD(P)H]: nfrA2 (PRIO_5617).
* Dimethylallyl phosphate + Reduced FMN => Prenylated FMNH2. Dimethylallyl phosphate + Reduced FMN <=> Prenylated FMNH2 + Orthophosphate (R11225, EC 2.5.1.129). Catalysed by flavin prenyltransferase: PRIO_4479.
* FMN => Reduced FMN. Reduced FMN + NADP+ <=> FMN + NADPH + H+ (R05706, EC 1.5.1.38, 1.5.1.39). Catalysed by FMN reductase: PRIO_0587; FMN reductase [NAD(P)H]: nfrA2.
* Dimethylallyl diphosphate => Dimethylallyl phosphate. Dimethylallyl diphosphate + H2O <=> Dimethylallyl phosphate + Orthophosphate (R12896, EC 3.6.1.-). Catalysed by ADP-ribose diphosphatase: PRIO_4640.
* Prenol => Dimethylallyl phosphate. Prenol + ATP <=> Dimethylallyl phosphate + ADP (R12897, EC 2.7.1.-). Catalysed by hydroxyethylthiazole kinase: thiM (PRIO_3055).

The pathway described above: Riboflavin metabolism - Paenibacillus riograndensis
KEGG pathway pri00740
Class: Metabolism > Metabolism of cofactors and vitamins

[Modules complete in this genome]
* Riboflavin biosynthesis, plants and bacteria, GTP => riboflavin/FMN/FAD (M00125)
